Organism: Stappia albiluteola. Proteins placed by automatic annotation (unreviewed entries).

Sub-pathway: dinitrogen from nitrate
Step 2 of 4: nitrite reductase (NO-forming) (EC 1.7.2.1). Genes: nirK (H2509_01005, A0A839A9G6)
  nitric oxide + Fe(III)-[cytochrome c] + H2O = Fe(II)-[cytochrome c] + nitrite + 2 H(+) [RHEA:15233]

Pathway: nitrate reduction (denitrification) (nitrogen metabolism) in Stappia albiluteola.
